One subsystem of EMBL GEMs Sciscionella marina DSM 45152, a genome-scale metabolic model of Sciscionella marina DSM 45152: 7 reactions and 7 genes.
The model file names no subsystems; reactions are grouped by the subsystem or pathway that their identifiers have in BiGG, VMH, KEGG or MetaCyc, so a group may be only a fragment of its pathway.

1. 4 Hydroxyphenylpyruvateoxygen oxidoreductase, EC 1.13.11.27
   3-(4-Hydroxyphenyl)pyruvate + O2 => CO2 + Homogentisate  (cytosol)
   Genes: WP_020499305.1

2. Homogentisateoxygen 1 2 oxidoreductase  decyclizing, EC 1.13.11.5
   O2 + Homogentisate => H+ + 4 Maleylacetoacetate  (cytosol)
   Genes: WP_020502064.1

3. Maleylacetoacetate isomerase, EC 5.2.1.2
   4 Maleylacetoacetate => 4 Fumarylacetoacetate  (cytosol)

4. Fumarylacetoacetase, EC 3.7.1.2
   H2O + 4 Fumarylacetoacetate => Acetoacetate + Fumarate + H+  (cytosol)
   Genes: WP_020502062.1

5. 5 carboxymethyl 2 hydroxymuconate delta isomerase, EC 5.3.3.10
   5-Carboxymethyl-2-hydroxymuconate => 5-Carboxy-2-oxohept-3-enedioate  (cytosol)

6. 2-hydroxyhepta-2,4-diene-1,7-dioate isomerase
   2-Hydroxyhepta-2-4-dienedioate <=> 2-Oxohept-3-ene-1,7-dioate  (cytosol)
   Genes: WP_020497498.1 or WP_020501684.1

7. 2-oxo-hept-3-ene-1,7-dioate hydratase, EC 4.2.1.-
   H2O + 2-Oxohept-3-ene-1,7-dioate => 2,4-Dihydroxyhept-2-enedioate  (cytosol)
   Genes: WP_020495035.1 or WP_020499714.1

Genes: WP_020499305.1, WP_020502062.1, WP_020502064.1, WP_020497498.1, WP_020501684.1, WP_020495035.1, WP_020499714.1

Subsystem: Tyrosine metabolism